# RNA biosynthesis > RNA polymerase II-dependent transcription > transcription co-activation > MEDIATOR complex > tail module > component MED14

Organism: Digitaria exilis
Source: MapMan bin assignment (PLAZA 5.0)

Genes assigned to this bin (4):
Dexi2A01G0013910, Dexi2B01G0012950, Dexi6A01G0011110, Dexi6B01G0009200

Identifier: 15.3.4.4.3.4
Parent bin: RNA biosynthesis > RNA polymerase II-dependent transcription > transcription co-activation > MEDIATOR complex > tail module
